D-gluconate degradation in Vireo altiloquus

Class: Carbohydrate acid metabolism. Proteins placed by automatic annotation (unreviewed entries).

Member: gluconokinase (EC 2.7.1.12). Genes: Idnk (VIRALT_R14908, A0A7K5KSS3)
  D-gluconate + ATP = 6-phospho-D-gluconate + ADP + H(+) [RHEA:19433]
